Organism: Crassostrea virginica. Proteins placed by automatic annotation (unreviewed entries).

Member: tetrahydrofolate synthase (EC 6.3.2.17). Genes: LOC111123976 (A0A8B8D2U7)
  (6S)-5,6,7,8-tetrahydrofolyl-(gamma-L-Glu)(n) + L-glutamate + ATP = (6S)-5,6,7,8-tetrahydrofolyl-(gamma-L-Glu)(n+1) + ADP + phosphate + H(+) [RHEA:10580]
Other members. Genes: LOC111124389 (A0A8B8D4C7)

Pathway: tetrahydrofolylpolyglutamate biosynthesis (cofactor biosynthesis) in Crassostrea virginica.
